A KEGG organism pathway
Organism: Rhizosphaericola mali (Prokaryotes > Bacteria > Bacteroidota > Rhizosphaericola)
Projected from a reference pathway through KEGG orthologs, so not all of it need apply to this organism.

[Genes]
- E0W69_004720: WcaI family glycosyltransferase [K03208]
- wcaF (E0W69_004700): colanic acid biosynthesis acetyltransferase WcaF [K03818; EC 2.3.1.-]
- E0W69_016980: undecaprenyl/decaprenyl-phosphate alpha-N-acetylglucosaminyl 1-phosphate transferase [K02851; EC 2.7.8.33, 2.7.8.35]
- E0W69_019575: sugar transferase [K20997]
- E0W69_014330: acyltransferase [K16568]

This pathway is Exopolysaccharide biosynthesis - Rhizosphaericola mali.
KEGG pathway arac00543
Class: Metabolism > Glycan biosynthesis and metabolism
